Geranylgeranyldiphosphate biosynthesis II (plastidic)

Organism: Solanum tuberosum
Source: Plant Reactome R-STU-1119545; GO: geranylgeranyl diphosphate biosynthetic process (GO:0033386)

Inferred computationally, by protein orthology, from the curated rice pathway; names of forms and residue numbers follow that pathway's proteins.

Part of: Secondary metabolism

Steps:

(1) 3-phosphoshikimate 1-carboxyvinyltransferase
Inputs: IPPP + FAPP
Outputs: geranylgeranyl diphosphate + PPi
Compartment: plastid stroma
Enzyme or catalyst: 3-phosphoshikimate 1-carboxyvinyltransferase, geranylgeranyl diphosphate synthase activity (EC 2.5.1.29)
Where:
  IPPP = isopentenyl diphosphate(3-)
  FAPP = 2-trans,6-trans-farnesyl diphosphate(3-)
  geranylgeranyl diphosphate = 2-trans,6-trans,10-trans-geranylgeranyl diphosphate
  3-phosphoshikimate 1-carboxyvinyltransferase = any of LOC102593792, LOC102589815

Members (2): LOC102589815, LOC102593792